Transferases: transferring alkyl or aryl groups, other than methyl groups (EC 2.5) in the metabolic network rhea_GIAIC of Giardia intestinalis (strain ATCC 50803 / WB clone C6) (Giardia lamblia)

- ditrans,polycis-undecaprenyl-diphosphate synthase [(2E,6E)-farnesyl-diphosphate specific]: 8 diphosphate + di-trans,octa-cis-undecaprenyl diphosphate <=> (2E,6E)-farnesyl diphosphate + 8 isopentenyl diphosphate [generic compartment 1]. Genes: UPPS_GIAIC. EC 2.5.1.31
